Lipoprotein biosynthesis (signal peptide cleavage) in Rodentibacter genomosp. 2

Class: Protein modification. Proteins placed by automatic annotation (unreviewed entries).

Other members. Genes: lspA (BKK55_08860, A0A1V3JCY2)
